# beta-Lactam resistance - Candidatus Parvibacillus calidus
KEGG pathway pcau01501
Organism: Candidatus Parvibacillus calidus (Prokaryotes > Bacteria > Bacteroidota > Parvibacillus)
Projected from a reference pathway through KEGG orthologs, so not all of it need apply to this organism.
Only part of this genome's gene assignments is listed here.
Class: Human Diseases > Drug resistance: antimicrobial

The beta-lactam antibiotics are the most widely used group of antibiotics, which exert their effect by interfering with the structural crosslinking of peptidoglycans in bacterial cell walls. Over the past decades, a rapid increase in the number of beta-lactam-resistant clinical isolates is observed. Bacterial resistance to beta-lactam antibiotics can be achieved by any of the following strategies: producing inactivating enzymes called beta-lactamases, altering the beta-lactam targets of penicillin-binding proteins (PBPs), reducing transport of beta-lactams into the periplasmic space via changes in porins, and using the mechanisms for exclusion of beta-lactams by way of efflux pumps. Resistance may result from intrinsic properties of organisms, through gene mutations, and through plasmid- and transposon-specified genes.

## Interactions and regulation (reference wiring, genes placed by orthology)
* Key: -> activation, -| inhibition, => induced expression, =| repressed expression, --- binding, -+- dissociation, ..> indirect effect, -/- lost interaction, ... state change.
* beta-Lactam antibiotics -| HWD63_07515 [mrcA]; HWD63_03945 [acrA]/HWD63_08710 [acrA]

## Genes
* HWD63_03945: efflux RND transporter periplasmic adaptor subunit [K03585]
* HWD63_08710: efflux RND transporter periplasmic adaptor subunit [K03585]
* HWD63_07515: transglycosylase domain-containing protein [K05366; EC 2.4.99.28, 3.4.16.4]
